A KEGG organism pathway
Organism: Beijerinckia indica (Prokaryotes > Bacteria > Alphaproteobacteria > Beijerinckia)
Derived from the reference map by orthology, which does not show that the pathway is active here.

## Reactions
  L-Tyrosine => L-Tyrosyl-tRNA(Tyr). ATP + L-Tyrosine + tRNA(Tyr) <=> AMP + Diphosphate + L-Tyrosyl-tRNA(Tyr) (R02918, EC 6.1.1.1). Catalysed by tyrosyl-tRNA synthetase: Bind_0020.
  L-Alanine => L-Alanyl-tRNA. ATP + L-Alanine + tRNA(Ala) <=> AMP + Diphosphate + L-Alanyl-tRNA (R03038, EC 6.1.1.7). Catalysed by alanyl-tRNA synthetase: Bind_2405.
  L-Arginine => L-Arginyl-tRNA(Arg). ATP + L-Arginine + tRNA(Arg) <=> AMP + Diphosphate + L-Arginyl-tRNA(Arg) (R03646, EC 6.1.1.19). Catalysed by arginyl-tRNA synthetase: Bind_2710.
  L-Asparaginyl-tRNA(Asn) => L-Aspartyl-tRNA(Asn). L-Asparaginyl-tRNA(Asn) + L-Glutamate + Orthophosphate + ADP <=> L-Aspartyl-tRNA(Asn) + L-Glutamine + ATP + H2O (R04212, EC 6.3.5.6). Catalysed by aspartyl-tRNA(Asn)/glutamyl-tRNA(Gln) amidotransferase subunit A: Bind_1878; aspartyl-tRNA(Asn)/glutamyl-tRNA(Gln) amidotransferase subunit B: Bind_1877; aspartyl-tRNA(Asn)/glutamyl-tRNA(Gln) amidotransferase subunit C: Bind_1879.
  L-Cysteine => L-Cysteinyl-tRNA(Cys). ATP + L-Cysteine + tRNA(Cys) <=> AMP + Diphosphate + L-Cysteinyl-tRNA(Cys) (R03650, EC 6.1.1.16). Catalysed by cysteinyl-tRNA synthetase: Bind_1915.
  Glutaminyl-tRNA => L-Glutamyl-tRNA(Gln). Glutaminyl-tRNA + L-Glutamate + Orthophosphate + ADP <=> L-Glutamyl-tRNA(Gln) + L-Glutamine + ATP + H2O (R03905, EC 6.3.5.7). Catalysed by aspartyl-tRNA(Asn)/glutamyl-tRNA(Gln) amidotransferase subunit A: Bind_1878; aspartyl-tRNA(Asn)/glutamyl-tRNA(Gln) amidotransferase subunit B: Bind_1877; aspartyl-tRNA(Asn)/glutamyl-tRNA(Gln) amidotransferase subunit C: Bind_1879.
  Glycine => Glycyl-tRNA(Gly). ATP + Glycine + tRNA(Gly) <=> AMP + Diphosphate + Glycyl-tRNA(Gly) (R03654, EC 6.1.1.14). Catalysed by glycyl-tRNA synthetase alpha chain: Bind_1979; glycyl-tRNA synthetase beta chain: Bind_2126.
  L-Histidine => L-Histidyl-tRNA(His). ATP + L-Histidine + tRNA(His) <=> AMP + Diphosphate + L-Histidyl-tRNA(His) (R03655, EC 6.1.1.21). Catalysed by histidyl-tRNA synthetase: Bind_1776.
  L-Isoleucine => L-Isoleucyl-tRNA(Ile). ATP + L-Isoleucine + tRNA(Ile) <=> AMP + Diphosphate + L-Isoleucyl-tRNA(Ile) (R03656, EC 6.1.1.5). Catalysed by isoleucyl-tRNA synthetase: Bind_1006.
  L-Leucine => L-Leucyl-tRNA. ATP + L-Leucine + tRNA(Leu) <=> AMP + Diphosphate + L-Leucyl-tRNA (R03657, EC 6.1.1.4). Catalysed by leucyl-tRNA synthetase: Bind_0225.
  L-Lysine => L-Lysyl-tRNA. ATP + L-Lysine + tRNA(Lys) <=> AMP + Diphosphate + L-Lysyl-tRNA (R03658, EC 6.1.1.6). Catalysed by lysyl-tRNA synthetase, class I: Bind_1065.
  L-Methionine => L-Methionyl-tRNA. ATP + L-Methionine + tRNA(Met) <=> AMP + Diphosphate + L-Methionyl-tRNA (R03659, EC 6.1.1.10). Catalysed by methionyl-tRNA synthetase: Bind_1534.
  L-Methionyl-tRNA + 10-Formyltetrahydrofolate <=> Tetrahydrofolate + N-Formylmethionyl-tRNA (R03940, EC 2.1.2.9). Catalysed by methionyl-tRNA formyltransferase: Bind_0497.
  L-Phenylalanine => L-Phenylalanyl-tRNA(Phe). ATP + L-Phenylalanine + tRNA(Phe) <=> AMP + Diphosphate + L-Phenylalanyl-tRNA(Phe) (R03660, EC 6.1.1.20). Catalysed by phenylalanyl-tRNA synthetase alpha chain: Bind_2157; phenylalanyl-tRNA synthetase beta chain: Bind_3247.
  L-Proline => L-Prolyl-tRNA(Pro). ATP + L-Proline + tRNA(Pro) <=> AMP + Diphosphate + L-Prolyl-tRNA(Pro) (R03661, EC 6.1.1.15). Catalysed by prolyl-tRNA synthetase: Bind_1797.
  L-Serine => L-Seryl-tRNA(Ser). ATP + L-Serine + tRNA(Ser) <=> AMP + Diphosphate + L-Seryl-tRNA(Ser) (R03662, EC 6.1.1.11). Catalysed by seryl-tRNA synthetase: Bind_2702.
  L-Threonine => L-Threonyl-tRNA(Thr). ATP + L-Threonine + tRNA(Thr) <=> AMP + Diphosphate + L-Threonyl-tRNA(Thr) (R03663, EC 6.1.1.3). Catalysed by threonyl-tRNA synthetase: Bind_2368.
  L-Tryptophan => L-Tryptophanyl-tRNA(Trp). ATP + L-Tryptophan + tRNA(Trp) <=> AMP + Diphosphate + L-Tryptophanyl-tRNA(Trp) (R03664, EC 6.1.1.2). Catalysed by tryptophanyl-tRNA synthetase: Bind_0360.
  L-Valine => L-Valyl-tRNA(Val). ATP + L-Valine + tRNA(Val) <=> AMP + Diphosphate + L-Valyl-tRNA(Val) (R03665, EC 6.1.1.9). Catalysed by valyl-tRNA synthetase: Bind_1723.
  L-Aspartate => L-Aspartyl-tRNA(Asp). tRNA(Asp) + L-Aspartate + ATP <=> L-Aspartyl-tRNA(Asp) + Diphosphate + AMP (R05577, EC 6.1.1.12). Catalysed by aspartyl-tRNA synthetase: Bind_1396.
  L-Glutamate => L-Glutamyl-tRNA(Glu). tRNA(Glu) + L-Glutamate + ATP <=> L-Glutamyl-tRNA(Glu) + Diphosphate + AMP (R05578, EC 6.1.1.17). Catalysed by glutamyl-tRNA synthetase: Bind_1410, Bind_3674.
  L-Serine => L-Seryl-tRNA(Sec). ATP + L-Serine + tRNA(Sec) <=> AMP + Diphosphate + L-Seryl-tRNA(Sec) (R08218, EC 6.1.1.11). Catalysed by seryl-tRNA synthetase: Bind_2702.

## Other genes on the map
  Bind_R0007: tRNA-Ala [K14218]
  Bind_R0046: tRNA-Ala [K14218]
  Bind_R0047: tRNA-Ala [K14218]
  Bind_R0051: tRNA-Ala [K14218]
  Bind_R0061: tRNA-Ala [K14218]
  Bind_R0023: tRNA-Arg [K14219]
  Bind_R0054: tRNA-Arg [K14219]
  Bind_R0055: tRNA-Arg [K14219]
  Bind_R0066: tRNA-Arg [K14219]
  Bind_R0035: tRNA-Asn [K14220]
  Bind_R0040: tRNA-Asp [K14221]
  Bind_R0034: tRNA-Cys [K14222]
  Bind_R0031: tRNA-Gln [K14223]
  Bind_R0033: tRNA-Gln [K14223]
  Bind_R0012: tRNA-Glu [K14224]
  Bind_R0025: tRNA-Glu [K14224]
  Bind_R0003: tRNA-Gly [K14225]
  Bind_R0022: tRNA-Gly [K14225]
  Bind_R0045: tRNA-Gly [K14225]
  Bind_R0011: tRNA-His [K14226]
  Bind_R0006: tRNA-Ile [K14227]
  Bind_R0052: tRNA-Ile [K14227]
  Bind_R0062: tRNA-Ile [K14227]
  Bind_R0019: tRNA-Leu [K14228]
  Bind_R0026: tRNA-Leu [K14228]
  Bind_R0032: tRNA-Leu [K14228]
  Bind_R0037: tRNA-Leu [K14228]
  Bind_R0004: tRNA-Lys [K14229]
  Bind_R0028: tRNA-Lys [K14229]
  Bind_R0010: tRNA-Met [K14230]
  Bind_R0043: tRNA-Met [K14230]
  Bind_R0048: tRNA-Met [K14230]
  Bind_R0058: tRNA-Met [K14230]
  Bind_R0065: tRNA-Met [K14230]
  Bind_R0013: tRNA-Phe [K14231]
  Bind_R0024: tRNA-Pro [K14232]
  Bind_R0041: tRNA-Pro [K14232]
  Bind_R0057: tRNA-Pro [K14232]
  Bind_R0001: tRNA-Ser [K14233]
  Bind_R0014: tRNA-Ser [K14233]
  Bind_R0030: tRNA-Ser [K14233]
  Bind_R0038: tRNA-Ser [K14233]
  Bind_R0017: tRNA-Thr [K14234]
  Bind_R0029: tRNA-Thr [K14234]
  Bind_R0042: tRNA-Thr [K14234]
  Bind_R0044: tRNA-Thr [K14234]
  Bind_R0016: tRNA-Trp [K14235]
  Bind_R0021: tRNA-Tyr [K14236]
  Bind_R0020: tRNA-Val [K14237]
  Bind_R0027: tRNA-Val [K14237]
  Bind_R0036: tRNA-Val [K14237]
  Bind_R0056: tRNA-Val [K14237]

## Compounds on the reference map, across all species
L-Glutamate; Glycine; L-Alanine; L-Lysine; L-Aspartate; L-Arginine; L-Glutamine; L-Serine; L-Methionine; L-Tryptophan; L-Phenylalanine; L-Tyrosine; L-Cysteine; Tetrahydrofolate; L-Leucine; L-Histidine; L-Proline; L-Asparagine; L-Valine; L-Threonine; 10-Formyltetrahydrofolate; L-Isoleucine; L-Alanyl-tRNA; O-Phospho-L-serine; L-Lysyl-tRNA; L-Leucyl-tRNA; L-Arginyl-tRNA(Arg); Glutaminyl-tRNA; Glycyl-tRNA(Gly); L-Methionyl-tRNA; L-Seryl-tRNA(Ser); L-Valyl-tRNA(Val); L-Prolyl-tRNA(Pro); L-Tyrosyl-tRNA(Tyr); L-Aspartyl-tRNA(Asp); L-Glutamyl-tRNA(Glu); L-Histidyl-tRNA(His); L-Threonyl-tRNA(Thr); L-Cysteinyl-tRNA(Cys); L-Isoleucyl-tRNA(Ile); N-Formylmethionyl-tRNA; L-Asparaginyl-tRNA(Asn); L-Phenylalanyl-tRNA(Phe); L-Tryptophanyl-tRNA(Trp); L-Glutamyl-tRNA(Gln); L-Aspartyl-tRNA(Asn); L-Seryl-tRNA(Sec); L-Selenocysteinyl-tRNA(Sec); L-Pyrrolysine; O-Phosphoseryl-tRNA(Sec); O-Phosphoseryl-tRNA(Cys); L-Pyrrolysyl-tRNA(Pyl)

This pathway is Aminoacyl-tRNA biosynthesis - Beijerinckia indica.
KEGG pathway bid00970
Class: Genetic Information Processing > Translation

## Related pathways
  Alanine, aspartate and glutamate metabolism; Glycine, serine and threonine metabolism; Cysteine and methionine metabolism; Valine, leucine and isoleucine biosynthesis; Lysine biosynthesis; Arginine and proline metabolism; Histidine metabolism; Tryptophan metabolism; Phenylalanine, tyrosine and tryptophan biosynthesis
